Membrane Lipid Metabolism in Sphingobium czechense LL01
Subsystem of EMBL GEMs Sphingobium czechense LL01, a genome-scale metabolic model of Sphingobium czechense LL01. It holds 56 reactions and 41 genes.
The model file names no subsystems; reactions are grouped by the subsystem or pathway that their identifiers have in BiGG, VMH, KEGG or MetaCyc, so a group may be only a fragment of its pathway.

1. Acyl-CoA dehydrogenase (butanoyl-CoA), EC 1.3.99.3
   Butanoyl-CoA + FAD <=> Crotonoyl-CoA + FADH2  (cytosol)
   Genes: WP_066601318.1 or WP_066601370.1 or WP_066601374.1 or WP_066604425.1 or WP_066605016.1 or WP_066608038.1 or WP_082679216.1

2. 3-hydroxyacyl-CoA dehydratase (3-hydroxybutanoyl-CoA), EC 4.2.1.55
   (S)-3-Hydroxybutanoyl-CoA <=> Crotonoyl-CoA + H2O  (cytosol)
   Genes: WP_066600986.1 or WP_066601369.1 or WP_066601424.1 or WP_066608320.1 or WP_066608366.1 or WP_066608379.1 or WP_066608557.1 or WP_066608791.1

3. Acyl-CoA dehydrogenase (hexanoyl-CoA), EC 1.3.99.3
   FAD + Hexanoyl-CoA (n-C6:0CoA) <=> FADH2 + Trans-Hex-2-enoyl-CoA  (cytosol)
   Genes: WP_066601318.1 or WP_066601370.1 or WP_066601374.1 or WP_066604425.1 or WP_066605016.1 or WP_066608038.1 or WP_082679216.1

4. 3-hydroxyacyl-CoA dehydratase (3-hydroxyhexanoyl-CoA), EC 4.2.1.74
   (S)-3-Hydroxyhexanoyl-CoA <=> H2O + Trans-Hex-2-enoyl-CoA  (cytosol)
   Genes: WP_066600986.1 or WP_066601369.1 or WP_066601424.1 or WP_066608320.1 or WP_066608366.1 or WP_066608379.1 or WP_066608557.1 or WP_066608791.1

5. Acyl-CoA dehydrogenase (octanoyl-CoA), EC 1.3.99.3
   FAD + Octanoyl-CoA (n-C8:0CoA) <=> FADH2 + Trans-Oct-2-enoyl-CoA  (cytosol)
   Genes: WP_066601318.1 or WP_066601370.1 or WP_066601374.1 or WP_066604425.1 or WP_066605016.1 or WP_082679216.1

6. 3-hydroxyacyl-CoA dehydratase (3-hydroxyoctanoyl-CoA), EC 4.2.1.74
   (S)-3-Hydroxyoctanoyl-CoA <=> H2O + Trans-Oct-2-enoyl-CoA  (cytosol)
   Genes: WP_066600986.1 or WP_066601369.1 or WP_066601424.1 or WP_066608320.1 or WP_066608366.1 or WP_066608379.1 or WP_066608557.1 or WP_066608791.1

7. Acyl-CoA dehydrogenase (dodecanoyl-CoA), EC 1.3.99.3
   Dodecanoyl-CoA (n-C12:0CoA) + FAD => Trans-Dodec-2-enoyl-CoA + FADH2  (cytosol)
   Genes: WP_066601318.1 or WP_066601370.1 or WP_066601374.1 or WP_066604425.1 or WP_066605016.1 or WP_082679216.1

8. 3-hydroxyacyl-CoA dehydratase (3-hydroxydodecanoyl-CoA), EC 4.2.1.74
   (S)-3-Hydroxydodecanoyl-CoA <=> Trans-Dodec-2-enoyl-CoA + H2O  (cytosol)
   Genes: WP_066600986.1 or WP_066601369.1 or WP_066601424.1 or WP_066608320.1 or WP_066608366.1 or WP_066608379.1 or WP_066608557.1 or WP_066608791.1

9. Acyl-CoA dehydrogenase (tetradecanoyl-CoA), EC 1.3.99.3
   FAD + Tetradecanoyl-CoA (n-C14:0CoA) <=> FADH2 + Trans-Tetradec-2-enoyl-CoA  (cytosol)
   Genes: WP_066601318.1 or WP_066601370.1 or WP_066601374.1 or WP_066604425.1 or WP_066605016.1 or WP_082679216.1

10. 3-cis-2-trans-enoyl-CoA isomerase, EC 5.3.3.8
   Tetradecenoyl-CoA (n-C14:1CoA) <=> Trans-Tetradec-2-enoyl-CoA  (cytosol)
   Genes: WP_066601369.1 or WP_066601424.1 or WP_066604446.1 or WP_066608320.1 or WP_066608366.1 or WP_066608379.1 or WP_066608557.1 or WP_066608791.1

11. 3-hydroxyacyl-CoA dehydratase (3-hydroxytetradecanoyl-CoA), EC 4.2.1.74
   (S)-3-Hydroxytetradecanoyl-CoA <=> H2O + Trans-Tetradec-2-enoyl-CoA  (cytosol)
   Genes: WP_066600986.1 or WP_066601369.1 or WP_066601424.1 or WP_066608320.1 or WP_066608366.1 or WP_066608379.1 or WP_066608557.1 or WP_066608791.1

12. Acyl-CoA dehydrogenase (octadecanoyl-CoA)
   FAD + Stearoyl-CoA (n-C18:0CoA) <=> FADH2 + Trans-Octadec-2-enoyl-CoA  (cytosol)
   Genes: WP_066601318.1 or WP_066601370.1 or WP_066601374.1 or WP_066604425.1 or WP_066605016.1 or WP_082679216.1

13. 3-cis-2-trans-enoyl-CoA isomerase, EC 5.3.3.8
   Octadecenoyl-CoA (n-C18:1CoA) <=> Trans-Octadec-2-enoyl-CoA  (cytosol)
   Genes: WP_066601369.1 or WP_066601424.1 or WP_066604446.1 or WP_066608320.1 or WP_066608366.1 or WP_066608379.1 or WP_066608557.1 or WP_066608791.1

14. 3-hydroxyacyl-CoA dehydratase (3-hydroxyoctadecanoyl-CoA), EC 4.2.1.134
   (S)-3-Hydroxyoctadecanoyl-CoA <=> H2O + Trans-Octadec-2-enoyl-CoA  (cytosol)
   Genes: WP_066601369.1 or WP_066601424.1 or WP_066608320.1 or WP_066608366.1 or WP_066608379.1 or WP_066608557.1 or WP_066608791.1

15. 3-cis-2-trans-enoyl-CoA isomerase, EC 5.3.3.8
   Hexadecenoyl-CoA (n-C16:1CoA) <=> Trans-Hexadec-2-enoyl-CoA  (cytosol)
   Genes: WP_066601369.1 or WP_066601424.1 or WP_066604446.1 or WP_066608320.1 or WP_066608366.1 or WP_066608379.1 or WP_066608557.1 or WP_066608791.1

16. Acyl-CoA dehydrogenase (hexadecanoyl-CoA), EC 1.3.99.3
   FAD + Palmitoyl-CoA (n-C16:0CoA) <=> FADH2 + Trans-Hexadec-2-enoyl-CoA  (cytosol)
   Genes: WP_066601318.1 or WP_066601370.1 or WP_066601374.1 or WP_066604425.1 or WP_066605016.1 or WP_082679216.1

17. 3-hydroxyacyl-CoA dehydratase (3-hydroxyhexadecanoyl-CoA), EC 4.2.1.74
   (S)-3-Hydroxyhexadecanoyl-CoA <=> H2O + Trans-Hexadec-2-enoyl-CoA  (cytosol)
   Genes: WP_066600986.1 or WP_066601369.1 or WP_066601424.1 or WP_066608320.1 or WP_066608366.1 or WP_066608379.1 or WP_066608557.1 or WP_066608791.1

18. Acetyl-CoA C-acetyltransferase, EC 2.3.1.9
   2 Acetyl-CoA <=> Acetoacetyl-CoA + CoA  (cytosol)
   Genes: WP_066599225.1 or WP_066599264.1 or WP_066601354.1 or WP_066602510.1 or WP_066602663.1 or WP_066605265.1 or WP_066606388.1 or WP_066607786.1 or WP_066608528.1

19. 3-hydroxyacyl-CoA dehydrogenase (acetoacetyl-CoA), EC 1.1.1.35
   Acetoacetyl-CoA + H+ + NADH <=> (S)-3-Hydroxybutanoyl-CoA + NAD+  (cytosol)
   Genes: WP_066607010.1 or WP_066608366.1

20. 3-hydroxyacyl-CoA dehydrogenase (acetoacetyl-CoA), EC 1.1.1.35
   (S)-3-Hydroxybutanoyl-CoA + NAD+ => Acetoacetyl-CoA + H+ + NADH  (cytosol)
   Genes: WP_066604446.1 or WP_066608042.1 or WP_066608366.1

21. 3-ketoacyl-CoA thiolase, EC 2.3.1.9
   Acetoacetyl-CoA + CoA => 2 Acetyl-CoA  (cytosol)
   Genes: WP_066608039.1 or WP_066608528.1

22. Acetyl-CoA C-acyltransferase (butanoyl-CoA) (r), EC 2.3.1.9
   Acetyl-CoA + Butanoyl-CoA <=> 3-Oxohexanoyl-CoA + CoA  (cytosol)
   Genes: WP_066599264.1 or WP_066602663.1 or WP_066606388.1 or WP_066607786.1 or WP_066608528.1

23. 3-hydroxyacyl-CoA dehydrogenase (3-oxohexanoyl-CoA), EC 1.1.1.35
   3-Oxohexanoyl-CoA + H+ + NADH <=> (S)-3-Hydroxyhexanoyl-CoA + NAD+  (cytosol)
   Genes: WP_066607010.1 or WP_066608366.1

24. 3-hydroxyacyl-CoA dehydrogenase (3-oxohexanoyl-CoA), EC 1.1.1.35
   (S)-3-Hydroxyhexanoyl-CoA + NAD+ => 3-Oxohexanoyl-CoA + H+ + NADH  (cytosol)
   Genes: WP_066604446.1 or WP_066608042.1 or WP_066608366.1

25. Acetyl-CoA C-acyltransferase (hexanoyl-CoA) (r), EC 2.3.1.9
   Acetyl-CoA + Hexanoyl-CoA (n-C6:0CoA) <=> 3-Oxooctanoyl-CoA + CoA  (cytosol)
   Genes: WP_066602663.1 or WP_066606388.1 or WP_066607786.1 or WP_066608528.1

26. 3-hydroxyacyl-CoA dehydrogenase (3-oxooctanoyl-CoA), EC 1.1.1.35
   3-Oxooctanoyl-CoA + H+ + NADH <=> (S)-3-Hydroxyoctanoyl-CoA + NAD+  (cytosol)
   Genes: WP_066607010.1 or WP_066608366.1

27. 3-hydroxyacyl-CoA dehydrogenase (3-oxooctanoyl-CoA), EC 1.1.1.35
   (S)-3-Hydroxyoctanoyl-CoA + NAD+ => 3-Oxooctanoyl-CoA + H+ + NADH  (cytosol)
   Genes: WP_066604446.1 or WP_066608042.1 or WP_066608366.1

28. Acetyl-CoA C-acyltransferase (octanoyl-CoA) (r), EC 2.3.1.9
   Acetyl-CoA + Octanoyl-CoA (n-C8:0CoA) <=> 3-Oxodecanoyl-CoA + CoA  (cytosol)
   Genes: WP_066602663.1 or WP_066606388.1 or WP_066607786.1 or WP_066608528.1

29. 3-hydroxyacyl-CoA dehydrogenase (3-oxodecanoyl-CoA), EC 1.1.1.35
   3-Oxodecanoyl-CoA + H+ + NADH <=> (S)-3-Hydroxydecanoyl-CoA + NAD+  (cytosol)
   Genes: WP_066607010.1 or WP_066608366.1

30. 3-hydroxyacyl-CoA dehydratase (3-hydroxydecanoyl-CoA), EC 4.2.1.74
   (S)-3-Hydroxydecanoyl-CoA <=> Trans-Dec-2-enoyl-CoA + H2O  (cytosol)
   Genes: WP_066600986.1 or WP_066601369.1 or WP_066601424.1 or WP_066608320.1 or WP_066608366.1 or WP_066608379.1 or WP_066608557.1 or WP_066608791.1

31. Acyl-CoA dehydrogenase (decanoyl-CoA), EC 1.3.99.3
   Decanoyl-CoA (n-C10:0CoA) + FAD <=> Trans-Dec-2-enoyl-CoA + FADH2  (cytosol)
   Genes: WP_066601318.1 or WP_066601370.1 or WP_066601374.1 or WP_066604425.1 or WP_066605016.1 or WP_082679216.1

32. 3-hydroxyacyl-CoA dehydrogenase (3-oxodecanoyl-CoA), EC 1.1.1.35
   (S)-3-Hydroxydecanoyl-CoA + NAD+ => 3-Oxodecanoyl-CoA + H+ + NADH  (cytosol)
   Genes: WP_066604446.1 or WP_066608042.1 or WP_066608366.1

33. Acetyl-CoA C-acyltransferase (dodecanoyl-CoA) (r), EC 2.3.1.9
   Acetyl-CoA + Dodecanoyl-CoA (n-C12:0CoA) <=> 3-Oxotetradecanoyl-CoA + CoA  (cytosol)
   Genes: WP_066602663.1 or WP_066606388.1 or WP_066607786.1 or WP_066608528.1

34. 3-hydroxyacyl-CoA dehydrogenase (3-oxotetradecanoyl-CoA), EC 1.1.1.35
   3-Oxotetradecanoyl-CoA + H+ + NADH <=> (S)-3-Hydroxytetradecanoyl-CoA + NAD+  (cytosol)
   Genes: WP_066607010.1 or WP_066608366.1

35. 3-hydroxyacyl-CoA dehydrogenase (3-oxotetradecanoyl-CoA), EC 1.1.1.35
   (S)-3-Hydroxytetradecanoyl-CoA + NAD+ => 3-Oxotetradecanoyl-CoA + H+ + NADH  (cytosol)
   Genes: WP_066604446.1 or WP_066608042.1 or WP_066608366.1

36. Acetyl-CoA C-acyltransferase (tetradecanoyl-CoA) (r), EC 2.3.1.9
   Acetyl-CoA + Tetradecanoyl-CoA (n-C14:0CoA) <=> 3-Oxohexadecanoyl-CoA + CoA  (cytosol)
   Genes: WP_066602663.1 or WP_066606388.1 or WP_066607786.1 or WP_066608528.1

37. 3-hydroxyacyl-CoA dehydrogenase (3-oxohexadecanoyl-CoA), EC 1.1.1.35
   3-Oxohexadecanoyl-CoA + H+ + NADH <=> (S)-3-Hydroxyhexadecanoyl-CoA + NAD+  (cytosol)
   Genes: WP_066607010.1 or WP_066608366.1

38. 3-hydroxyacyl-CoA dehydrogenase (3-oxohexadecanoyl-CoA), EC 1.1.1.35
   (S)-3-Hydroxyhexadecanoyl-CoA + NAD+ => 3-Oxohexadecanoyl-CoA + H+ + NADH  (cytosol)
   Genes: WP_066604446.1 or WP_066608042.1 or WP_066608366.1

39. Acetyl-CoA acyltransferase (hexadecanoyl-CoA), (r)
   3-Oxooctadecanoyl-CoA + CoA <=> Acetyl-CoA + Palmitoyl-CoA (n-C16:0CoA)  (cytosol)
   Genes: WP_066602663.1 or WP_066606388.1 or WP_066607786.1 or WP_066608528.1

40. Acetyl-CoA carboxylase, EC 6.4.1.2
   Acetyl-CoA + ATP + Bicarbonate => ADP + H+ + Malonyl-CoA + Phosphate  (cytosol)
   Genes: (WP_066600319.1 and WP_066600322.1 and WP_066602911.1 and WP_066603780.1) or (WP_066600319.1 and WP_066601411.1 and WP_066602911.1 and WP_066603780.1)

41. Malonyl-CoA-ACP transacylase, EC 2.3.1.86
   Acyl carrier protein + Malonyl-CoA <=> CoA + Malonyl-[acyl-carrier protein]  (cytosol)
   Genes: WP_066601077.1

42. Fatty acid biosynthesis (n-C12:0)
   Acetoacetyl-ACP + 14 H+ + 4 Malonyl-[acyl-carrier protein] + 10 NADPH => 4 Acyl carrier protein + 4 CO2 + Dodecanoyl-ACP (n-C12:0ACP) + 5 H2O + 10 NADP+  (cytosol)
   Genes: WP_066601078.1 and WP_066601081.1 and WP_066603792.1 and WP_066606147.1

43. Acetyl-CoA ACP transacylase, EC 2.3.1.86
   Acyl carrier protein + Acetyl-CoA <=> Acetyl-ACP + CoA  (cytosol)
   Genes: WP_066601081.1 or WP_066606729.1 or (WP_007689016.1 and WP_066606729.1)

44. Beta-ketoacyl-ACP synthase, EC 2.3.1.86
   Acetyl-ACP + H+ + Malonyl-[acyl-carrier protein] => Acyl carrier protein + Acetoacetyl-ACP + CO2  (cytosol)
   Genes: WP_066601081.1 or WP_066606729.1

45. Fatty acid biosynthesis (n-C14:0)
   Acetoacetyl-ACP + 17 H+ + 5 Malonyl-[acyl-carrier protein] + 12 NADPH => 5 Acyl carrier protein + 5 CO2 + 6 H2O + Myristoyl-ACP (n-C14:0ACP) + 12 NADP+  (cytosol)
   Genes: WP_066601078.1 and WP_066601081.1 and WP_066603792.1 and WP_066606147.1

46. Fatty acid biosynthesis (n-C16:0)
   Acetoacetyl-ACP + 20 H+ + 6 Malonyl-[acyl-carrier protein] + 14 NADPH => 6 Acyl carrier protein + 6 CO2 + 7 H2O + 14 NADP+ + Palmitoyl-ACP (n-C16:0ACP)  (cytosol)
   Genes: WP_066601078.1 and WP_066601081.1 and WP_066603792.1 and WP_066606147.1

47. 3-hydroxy-myristoyl-ACP synthesis
   Dodecanoyl-ACP (n-C12:0ACP) + 2 H+ + Malonyl-[acyl-carrier protein] + NADPH => (R)-3-Hydroxytetradecanoyl-[acyl-carrier protein] + Acyl carrier protein + CO2 + NADP+  (cytosol)
   Genes: WP_066601078.1 and WP_066601081.1

48. Beta-ketoacyl-ACP synthase (2), EC 2.3.1.180
   Acetyl-CoA + H+ + Malonyl-[acyl-carrier protein] => Acetoacetyl-ACP + CO2 + CoA  (cytosol)
   Genes: WP_066601081.1 or WP_066606729.1

49. Malonyl-ACP decarboxylase, EC 4.1.1.87
   H+ + Malonyl-[acyl-carrier protein] => Acetyl-ACP + CO2  (cytosol)
   Genes: WP_066601081.1 or WP_066606729.1

50. Acetyl-CoA C-acyltransferase (decanoyl-CoA) (r), EC 2.3.1.9
   3-Oxododecanoyl-CoA + CoA => Acetyl-CoA + Decanoyl-CoA (n-C10:0CoA)  (cytosol)
   Genes: WP_066602663.1 or WP_066606388.1 or WP_066607786.1 or WP_066608528.1

51. CDP-Diacylglycerol pyrophostatase (Ecoli)
   H2O + 0.02 CDPdiacylglycerol (E coli) => CMP + 2 H+ + 0.02 Phosphatidate (E.coli)  (cytosol)

52. CDP-Diacylglycerol synthetase (Ecoli)
   CTP + H+ + 0.02 Phosphatidate (E.coli) <=> Diphosphate + 0.02 CDPdiacylglycerol (E coli)  (cytosol)
   Genes: WP_066603810.1

53. 3-hydroxyacyl-CoA dehydrogenase (3-oxododecanoyl-CoA), EC 1.1.1.35
   3-Oxododecanoyl-CoA + H+ + NADH <=> (S)-3-Hydroxydodecanoyl-CoA + NAD+  (cytosol)
   Genes: WP_066607010.1 or WP_066608366.1

54. 3-hydroxyacyl-CoA dehydrogenase (3-oxododecanoyl-CoA), EC 1.1.1.35
   (S)-3-Hydroxydodecanoyl-CoA + NAD+ => 3-Oxododecanoyl-CoA + H+ + NADH  (cytosol)
   Genes: WP_066604446.1 or WP_066608042.1 or WP_066608366.1

55. 3-hydroxyacyl-CoA dehydrogenase (3-oxooctadecanoyl-CoA), peroxisomal, EC 1.1.1.35
   3-Oxooctadecanoyl-CoA + H+ + NADH <=> (S)-3-Hydroxyoctadecanoyl-CoA + NAD+  (cytosol)
   Genes: WP_066607010.1 or WP_066608366.1

56. 3-hydroxyacyl-CoA dehydrogenase (3-oxooctadecanoyl-CoA), EC 1.1.1.35
   (S)-3-Hydroxyoctadecanoyl-CoA + NAD+ => 3-Oxooctadecanoyl-CoA + H+ + NADH  (cytosol)
   Genes: WP_066604446.1 or WP_066608366.1